Pathway: Terpenoid backbone biosynthesis - Streptomyces prasinus
KEGG pathway spra00900
Organism: Streptomyces prasinus (Prokaryotes > Bacteria > Actinomycetota > Streptomyces)
Projected from a reference pathway through KEGG orthologs, so not all of it need apply to this organism.
Class: Metabolism > Metabolism of terpenoids and polyketides

[C5 isoprenoid biosynthesis, non-mevalonate pathway (module M00096, complete in this genome)]
1) D-Glyceraldehyde 3-phosphate + Pyruvate <=> 1-Deoxy-D-xylulose 5-phosphate. Pyruvate + D-Glyceraldehyde 3-phosphate <=> 1-Deoxy-D-xylulose 5-phosphate + CO2 (R05636, EC 2.2.1.7). Catalysed by 1-deoxy-D-xylulose-5-phosphate synthase: dxs (CP972_27895).
2) 1-Deoxy-D-xylulose 5-phosphate => 2-C-Methyl-D-erythritol 4-phosphate. 2-C-Methyl-D-erythritol 4-phosphate + NADP+ <=> 1-Deoxy-D-xylulose 5-phosphate + NADPH + H+ (R05688, EC 1.1.1.267). Catalysed by 1-deoxy-D-xylulose-5-phosphate reductoisomerase: CP972_25715.
3) 2-C-Methyl-D-erythritol 4-phosphate => 4-(Cytidine 5'-diphospho)-2-C-methyl-D-erythritol. 2-C-Methyl-D-erythritol 4-phosphate + CTP <=> 4-(Cytidine 5'-diphospho)-2-C-methyl-D-erythritol + Diphosphate (R05633, EC 2.7.7.60). Catalysed by 2-C-methyl-D-erythritol 4-phosphate cytidylyltransferase: CP972_16485.
4) 4-(Cytidine 5'-diphospho)-2-C-methyl-D-erythritol => 2-Phospho-4-(cytidine 5'-diphospho)-2-C-methyl-D-erythritol. 4-(Cytidine 5'-diphospho)-2-C-methyl-D-erythritol + ATP <=> 2-Phospho-4-(cytidine 5'-diphospho)-2-C-methyl-D-erythritol + ADP (R05634, EC 2.7.1.148). Catalysed by 4-diphosphocytidyl-2-C-methyl-D-erythritol kinase: CP972_15065.
5) 2-Phospho-4-(cytidine 5'-diphospho)-2-C-methyl-D-erythritol => 2-C-Methyl-D-erythritol 2,4-cyclodiphosphate. 2-Phospho-4-(cytidine 5'-diphospho)-2-C-methyl-D-erythritol <=> 2-C-Methyl-D-erythritol 2,4-cyclodiphosphate + CMP (R05637, EC 4.6.1.12). Catalysed by 2-C-methyl-D-erythritol 2,4-cyclodiphosphate synthase: CP972_16480.
6) 2-C-Methyl-D-erythritol 2,4-cyclodiphosphate => 1-Hydroxy-2-methyl-2-butenyl 4-diphosphate. 2-C-Methyl-D-erythritol 2,4-cyclodiphosphate + 2 Reduced ferredoxin <=> 1-Hydroxy-2-methyl-2-butenyl 4-diphosphate + H2O + 2 Oxidized ferredoxin (R08689, EC 1.17.7.1). Catalysed by (E)-4-hydroxy-3-methylbut-2-enyl-diphosphate synthase: CP972_25725. Alternatively: 1-Hydroxy-2-methyl-2-butenyl 4-diphosphate + H2O + Oxidized flavodoxin <=> 2-C-Methyl-D-erythritol 2,4-cyclodiphosphate + Reduced flavodoxin (R10859, EC 1.17.7.3). Catalysed by (E)-4-hydroxy-3-methylbut-2-enyl-diphosphate synthase: CP972_25725.
7) 1-Hydroxy-2-methyl-2-butenyl 4-diphosphate => Isopentenyl diphosphate. 1-Hydroxy-2-methyl-2-butenyl 4-diphosphate + 2 Reduced ferredoxin + 2 H+ <=> Isopentenyl diphosphate + 2 Oxidized ferredoxin + H2O (R05884, EC 1.17.7.4). Catalysed by 4-hydroxy-3-methylbut-2-en-1-yl diphosphate reductase: CP972_22990.
8) Isopentenyl diphosphate <=> Dimethylallyl diphosphate (R01123, EC 5.3.3.2). Catalysed by isopentenyl-diphosphate Delta-isomerase: CP972_30900.

[C10-C20 isoprenoid biosynthesis, bacteria (module M00364, complete in this genome)]
1) Dimethylallyl diphosphate + Isopentenyl diphosphate => Geranyl diphosphate. Dimethylallyl diphosphate + Isopentenyl diphosphate <=> Diphosphate + Geranyl diphosphate (R01658, EC 2.5.1.1). Catalysed by geranylgeranyl diphosphate synthase, type I: CP972_23960, CP972_26875, CP972_28975, CP972_30965, CP972_32210.
2) Geranyl diphosphate + Isopentenyl diphosphate => trans,trans-Farnesyl diphosphate. Geranyl diphosphate + Isopentenyl diphosphate <=> Diphosphate + trans,trans-Farnesyl diphosphate (R02003, EC 2.5.1.10). Catalysed by geranylgeranyl diphosphate synthase, type I: CP972_23960, CP972_26875, CP972_28975, CP972_30965, CP972_32210.
3) trans,trans-Farnesyl diphosphate + Isopentenyl diphosphate => Geranylgeranyl diphosphate. trans,trans-Farnesyl diphosphate + Isopentenyl diphosphate <=> Diphosphate + Geranylgeranyl diphosphate (R02061, EC 2.5.1.29). Catalysed by geranylgeranyl diphosphate synthase, type I: CP972_23960, CP972_26875, CP972_28975, CP972_30965, CP972_32210.

[Further reactions]
Acetyl-CoA <=> Acetoacetyl-CoA. 2 Acetyl-CoA <=> CoA + Acetoacetyl-CoA (R00238, EC 2.3.1.9). Catalysed by acetyl-CoA C-acetyltransferase: CP972_14740, CP972_20715, CP972_24530, CP972_30835, CP972_31390, CP972_32380.
trans-Anhydromevalonate 5-phosphate => Isopentenyl phosphate. trans-Anhydromevalonate 5-phosphate <=> Isopentenyl phosphate + CO2 (R12895, EC 4.1.1.126). Catalysed by flavin prenyltransferase: CP972_20675.
Geranyl diphosphate + Isopentenyl diphosphate => 2-cis,6-trans-Farnesyl diphosphate. Geranyl diphosphate + Isopentenyl diphosphate <=> 2-cis,6-trans-Farnesyl diphosphate + Diphosphate (R08528, EC 2.5.1.68). Catalysed by short-chain Z-isoprenyl diphosphate synthase: CP972_22860.
1-Hydroxy-2-methyl-2-butenyl 4-diphosphate => Dimethylallyl diphosphate. Dimethylallyl diphosphate + 2 Oxidized ferredoxin + H2O <=> 1-Hydroxy-2-methyl-2-butenyl 4-diphosphate + 2 Reduced ferredoxin + 2 H+ (R08210, EC 1.17.7.4). Catalysed by 4-hydroxy-3-methylbut-2-en-1-yl diphosphate reductase: CP972_22990.
trans,trans-Farnesyl diphosphate => di-trans,poly-cis-Undecaprenyl diphosphate. trans,trans-Farnesyl diphosphate + 8 Isopentenyl diphosphate <=> di-trans,poly-cis-Undecaprenyl diphosphate + 8 Diphosphate (R06447, EC 2.5.1.31). Catalysed by undecaprenyl diphosphate synthase: CP972_11870.

[Modules complete in this genome]
C10-C20 isoprenoid biosynthesis, bacteria (M00364)
C10-C20 isoprenoid biosynthesis, archaea (M00365)
C5 isoprenoid biosynthesis, non-mevalonate pathway (M00096)
